MapMan bin: Enzyme classification > EC_3 hydrolases > EC_3.3 hydrolase acting on ether bond
Species: Asparagus officinalis
Database: MapMan bin assignment (PLAZA 5.0)
Identifier: 50.3.3
Parent bin: Enzyme classification > EC_3 hydrolases

Genes assigned to this bin (1):
- evm.TU.AsparagusV1_02.1554.V1.1
